Organism: Capsicum annuum
Source: MapMan bin assignment (PLAZA 5.0)

Genes assigned to this bin (5):
CAN.G1167.13, CAN.G1167.14, CAN.G612.4, CAN.G877.3, CAN.G939.11

MapMan bin: Photosynthesis > photophosphorylation > ATP synthase complex > membrane CF0 subcomplex > subunit c
Identifier: 1.1.9.1.4
Parent bin: Photosynthesis > photophosphorylation > ATP synthase complex > membrane CF0 subcomplex
